Organism: Chenopodium quinoa
Source: MapMan bin assignment (MapMan store resource 546)

Genes assigned to this bin (1):
- aur62039999-ra

MapMan bin: Cell wall organisation > Casparian strip formation > regulatory protein (MYB36)
Identifier: 21.10.2
Parent bin: Cell wall organisation > Casparian strip formation
